Cell cycle organisation > mitosis and meiosis > metaphase to anaphase transition > Anaphase-Promoting Complex/Cyclosome (APC/C)-dependent ubiquitination > APC/C E3 ubiquitin protein ligase complex > platform subcomplex > component APC4
Schrenkiella parvula, MapMan bin assignment (PLAZA 5.0)

Identifier: 13.3.3.1.1.1.2
Parent bin: Cell cycle organisation > mitosis and meiosis > metaphase to anaphase transition > Anaphase-Promoting Complex/Cyclosome (APC/C)-dependent ubiquitination > APC/C E3 ubiquitin protein ligase complex > platform subcomplex

Genes assigned to this bin (1):
- Sp7g19640
